Taurine biosynthesis in Hermetia illucens

Class: Organosulfur biosynthesis. Proteins placed by automatic annotation (unreviewed entries).

Sub-pathway: hypotaurine from L-cysteine
Step 1 of 2: cysteine dioxygenase (EC 1.13.11.20). Genes: HERILL_LOCUS815 (A0A7R8YPJ8), A0A890CBE3
  L-cysteine + O2 = 3-sulfino-L-alanine + H(+) [RHEA:20441]
